Organism: Triticum urartu
Source: WheataCyc enzyme list, placed on PMN pathways by enzyme name (computationally predicted pathway/genome database)

Reactions in order:
1. H+ + L-serine + palmitoyl-CoA => CO2 + 3-dehydrosphinganine + coenzyme A (EC 2.3.1.50)
   enzyme: serine palmitoyltransferase, encoded by TuG1812G0400002603.01, TuG1812U0000107200.01, TuG1812G0300004755.01, TuG1812G0300005595.01, TuG1812G0300005611.01
2. 3-dehydrosphinganine + NADPH + H+ => sphinganine + NADP+ (EC 1.1.1.102)
   enzyme: 3-ketodihydrosphingosine reductase, encoded by TuG1812G0600002991.01
3. sphinganine + an acyl-CoA => a dihydroceramide + coenzyme A + H+ (EC 2.3.1.24)
   no enzyme is linked to this step in the database
4. a dihydroceramide + a sterol 3-glucoside => a β-D-glucosyl-N-acylsphinganine + a sterol (EC 2.4.1)
   no enzyme is linked to this step in the database
5. UDP-α-D-glucose + a dihydroceramide => a β-D-glucosyl-N-acylsphinganine + UDP + H+ (EC 2.4.1.80)
   enzyme: Ceramide glucosyltransferase, encoded by TuG1812G0300004290.01
   follows step 3
6. a β-D-glucosyl-N-acylsphinganine + dioxygen + 2 ferrocytochrome b5 + 2 H+ => a β-D-glucosyl-N-acylsphingosine + 2 ferricytochrome b5 + 2 H2O (EC 1.14.19.17)
   no enzyme is linked to this step in the database
   follows step 4
7. a dihydroceramide + dioxygen + 2 ferrocytochrome b5 + 2 H+ => a (C18)-phytoceramide + H2O + 2 ferricytochrome b5 (EC 1.14.18.5)
   enzyme: sphingolipid 4-monooxygenase, encoded by TuG1812G0400001023.01, TuG1812G0700001970.01, TuG1812G0700002009.01, TuG1812G0700002010.01, TuG1812S0002247800.01, TuG1812G0200001665.01, TuG1812G0700000936.01
   follows step 3
8. a (C18)-phytoceramide + dioxygen + 2 ferrocytochrome b5 + 2 H+ => an (8E)-4-hydroxysphing-8-enine ceramide + 2 ferricytochrome b5 + 2 H2O (EC 1.14.19.29)
   enzyme: ceramide II desaturase, encoded by TuG1812G0500002163.01
9. a dihydroceramide + ATP => a dihydroceramide 1-phosphate + ADP + H+ (EC 2.7.1.138)
   enzyme: Ceramide kinase, encoded by TuG1812G0600002727.01
   follows step 3
10. a dihydroceramide + dioxygen + 2 ferrocytochrome b5 + 2 H+ => a (2'R)-2'-hydroxydihydroceramide + 2 ferricytochrome b5 + H2O (EC 1.14.18.7)
   no enzyme is linked to this step in the database
   follows step 3
11. a 1-phosphatidyl-1D-myo-inositol + a dihydroceramide => an inositol phosphodihydroceramide + a 1,2-diacyl-sn-glycerol (EC 2.7.1)
   enzyme: inositolphosphorylceramide synthase, encoded by TuG1812G0300004040.01, TuG1812G0100003212.01
   follows step 3
12. sphinganine + ATP => H+ + sphinganine 1-phosphate + ADP (EC 2.7.1.91)
   enzyme: sphinganine kinase, encoded by TuG1812G0700003303.01, TuG1812G0200002184.01, TuG1812G0300003607.01, TuG1812G0500005091.01, TuG1812G0100002159.01, TuG1812G0200004405.01
   follows step 2
13. sphinganine + dioxygen + 2 ferrocytochrome b5 + 2 H+ => phytosphingosine + H2O + 2 ferricytochrome b5 (EC 1.14.18.5)
   no enzyme is linked to this step in the database
   follows step 2

Genes (24): TuG1812G0400002603.01, TuG1812U0000107200.01, TuG1812G0300004755.01, TuG1812G0300005595.01, TuG1812G0300005611.01, TuG1812G0600002991.01, TuG1812G0300004290.01, TuG1812G0400001023.01, TuG1812G0700001970.01, TuG1812G0700002009.01, TuG1812G0700002010.01, TuG1812S0002247800.01, TuG1812G0200001665.01, TuG1812G0700000936.01, TuG1812G0500002163.01, TuG1812G0600002727.01, TuG1812G0300004040.01, TuG1812G0100003212.01, TuG1812G0700003303.01, TuG1812G0200002184.01, TuG1812G0300003607.01, TuG1812G0500005091.01, TuG1812G0100002159.01, TuG1812G0200004405.01

The pathway described above is: sphingolipid biosynthesis (plants)

Identifier: PWY-5129
Synonyms: ceramide biosynthesis (plants)
Pathway class: Sphingolipid Biosynthesis
Evidence in the reference record: computational

Summary (from the reference record of this pathway):
General Background Sphingolipids are ubiquitous components of eukaryotic cells. They are composed of a long-chain base (amino alcohol), an amide linked fatty acyl chain, and a polar head. The predominant long-chain bases in plants are C18 amino alcohols, with sphinganine, 4-hydroxysphinganine, and 4-hydroxy-8-sphingenine being the prevalent long-chain bases. Whilst, the prevalent long-chain bases of many mammalian sphingolipids, sphingosine (4-sphingenine), is found only in trace amounts in plants. The predominant fatty acyl chains in plants are alpha-hydroxy fatty acids, with saturated C22 to C26 hydroxy fatty acyl chains, especially 2-hydroxylignoceric acid, are the most common ones. Ceramide (without a polar head group), glucosylceramide, and derivatives of inositolphosphorylceramide are the predominant plant sphingolipids. Sphingomyelin, which has phosphocholine as the polar head group and is the major phosphosphingolipid in animals, has not been detected in plants. On the other hand, yeast contains exclusively inositolphosphorylceramides. Species- and tissue-specific diversity of the long-chain base and fatty acyl chain exists in plant glucosylceramides. In general, seed glucosylceramides are enriched with dihydroxy long-chain bases and C16 to C20 saturated hydroxy fatty acids. In contrast, leaves are enriched with trihydroxy long-chain bases and very long-chain (C20 to C26) saturated and monoenoic hydroxy fatty acids. Monoenoic hydroxyl fatty acids are predominantly found in glucosylceramides from cold hardy crops and Arabidopsis. It is estimated that sphingolipids account for up to 10% of total lipids in plants. Glucosylceramide is the major sphingolipid. It is a significant lipid component of the plant cell plasma and tonoplast. While our knowledge of sphingolipid functions are mainly learned from studies in mammals and yeast, plant sphingolipids are thought to serve as membrane structural components and signal molecules. About This Pathway Two mechanisms were shown for ceramide formation via condensation of a fatty acyl group with the amino group of a long chain base. One utilizes acyl-CoAs and is catalyzed by sphinganine N-acyltransferase, the other uses free fatty acids by ceramide synthase. The sphinganine N-acyltransferase route is most likely the major route in plants. The relative activity of sphinganine N-acyltransferase using acyl-CoA of varying chain length from 16 to 24 carbons parallel the distribution of fatty acyl chains in glucosylceramides from different plant sources. It suggests that sphinganine N-acyltransferase plays a key role in determining the respective acyl chain composition of naturally occurring plant glucosylceramides. Although hydroxylation of the long chain base can occur with free sphinganine, hydroxylation and desaturation of long chain bases, as well as alpha-hydroxylation of fatty acyl chains, occur primarily after the formation of ceramides.
